MapMan bin: Cytoskeleton organisation > actin and tubulin folding > CCT chaperonin folding complex > subunit delta (CCT4)
Species: Beta vulgaris subsp. vulgaris
Database: MapMan bin assignment (MapMan store resource 534)
Identifier: 20.3.1.4
Parent bin: Cytoskeleton organisation > actin and tubulin folding > CCT chaperonin folding complex

Genes assigned to this bin (1):
- bv5_126360_tszp
